Organism: Homo sapiens

Components:
NUP62 (Nuclear pore glycoprotein p62, UniProt P37198)
RANBP2 (E3 SUMO-protein ligase RanBP2, UniProt P49792)
SUMO1 (Small ubiquitin-related modifier 1, UniProt P63165)
RGPD5 (RANBP2-like and GRIP domain-containing protein 5/6, UniProt Q99666)
NXF1 (Nuclear RNA export factor 1, UniProt Q9UBU9)

hu.MAP: huMAP3_05712.1
Evidence: machine learning method evidence used in automatic assertion (ECO:0008004)

Complex: Predicted complex NUP62-NXF1-RANBP2-RGPD5 and others
Complex Portal accession: CPX-24802